Ubiquinone and other terpenoid-quinone biosynthesis in Rickettsiales bacterium Ac37b
Subsystem of KBase model GCF_000746585.1, a genome-scale metabolic model of Rickettsiales bacterium Ac37b. It holds 14 reactions and 8 genes.
The model file names no subsystems; reactions are grouped by the subsystem or pathway that their identifiers have in BiGG, VMH, KEGG or MetaCyc, so a group may be only a fragment of its pathway.

1. solanesyl-diphosphate:4-hydroxybenzoate nonaprenyltransferase (rxn05034_c0), EC 2.5.1.39
   4-Hydroxybenzoate + Solanesyl diphosphate ⇌ PPi + H+ + Nonaprenyl-4-hydroxybenzoate  (cytosol)
   Genes: NOVO_RS04620

2. L-Tyrosine:2-oxoglutarate aminotransferase (rxn00527_c0), EC 2.6.1.1, 2.6.1.5, 2.6.1.57
   2-Oxoglutarate + L-Tyrosine ⇌ L-Glutamate + p-hydroxyphenylpyruvate  (cytosol)
   Genes: NOVO_RS03805 or NOVO_RS01000

3. all-trans-octaprenyl-diphosphate:4-hydroxybenzoate 3-octaprenyltransferase (rxn03893_c0), EC 2.5.1.-, 2.5.1.39
   4-Hydroxybenzoate + Farnesylfarnesylgeraniol → PPi + H+ + 3-Octaprenyl-4-hydroxybenzoate  (cytosol)
   Genes: NOVO_RS04620

4. 3-octaprenyl-4-hydroxybenzoate carboxy-lyase (rxn03393_c0), EC 4.1.1.-
   H+ + 3-Octaprenyl-4-hydroxybenzoate → CO2 + 2-Octaprenylphenol  (cytosol)
   Genes: NOVO_RS04490 or NOVO_RS00180

5. rxn03394 (rxn03394_c0), EC 1.14.13.-
   NADPH + O2 + H+ + 2-Octaprenylphenol → H2O + NADP + 2-Octaprenyl-6-hydroxyphenol  (cytosol)
   Genes: NOVO_RS00475

6. S-adenosyl-L-methionine:3-(all-trans-octaprenyl)benzene-1,2-diol 2-O-methyltransferase (rxn03395_c0), EC 2.1.1.222
   S-Adenosyl-L-methionine + 2-Octaprenyl-6-hydroxyphenol ⇌ S-Adenosyl-homocysteine + H+ + 2-Octaprenyl-6-methoxyphenol  (cytosol)
   Genes: NOVO_RS06365

7. 3-demethylubiquinone-9 3-o-methyltransferase (rxn11946_c0), EC 2.1.1.64
   S-Adenosyl-L-methionine + 2-Octaprenyl-3-methyl-5-hydroxy-6-methoxy-1,4-benzoquinone ⇌ S-Adenosyl-homocysteine + H+ + Ubiquinone-8  (cytosol)
   Genes: NOVO_RS06365

8. 4-Hydroxyphenylpyruvate:oxygen oxidoreductase (hydroxylating,decarboxylating) (rxn01827_c0), EC 1.13.11.27
   CO2 + Homogentisate → O2 + p-hydroxyphenylpyruvate  (cytosol)

9. (1R,6R)-6-hydroxy-2-succinylcyclohexa-2,4-diene-1-carboxylate hydrolyase (2-succinylbenzoate-forming) (rxn02832_c0), EC 4.2.1.113
   SHCHC → H2O + Succinylbenzoate  (cytosol)

10. O-Succinylbenzoate:CoA ligase (AMP-forming) (rxn02831_c0), EC 6.2.1.26
   ATP + CoA + Succinylbenzoate → PPi + AMP + H+ + Succinylbenzoyl-CoA  (cytosol)

11. O-Succinylbenzoyl-CoA 1,4-dihydroxy-2-naphthoate-lyase (rxn02898_c0), EC 4.1.3.36
   Succinylbenzoyl-CoA → CoA + 1-4-Dihydroxy-2-naphthoate  (cytosol)

12. rxn03397_c0, EC 2.1.1.201
   S-Adenosyl-L-methionine + 2-Octaprenyl-6-methoxy-1,4-benzoquinone → S-Adenosyl-homocysteine + H+ + 2-Octaprenyl-3-methyl-6-methoxy-1,4-benzoquinone  (cytosol)

13. 2-Octaprenyl-3-methyl-6-methoxy-1,4-benzoquinone ,NADPH2:oxygen oxidoreductase (rxn04139_c0), EC 1.14.13.-
   NADPH + O2 + H+ + 2-Octaprenyl-3-methyl-6-methoxy-1,4-benzoquinone → H2O + NADP + 2-Octaprenyl-3-methyl-5-hydroxy-6-methoxy-1,4-benzoquinone  (cytosol)
   Genes: NOVO_RS02755

14. Chorismate hydroxymutase (rxn01258_c0), EC 5.4.4.2, 5.4.99.6
   Chorismate → Isochorismate  (cytosol)

Genes: NOVO_RS06365, NOVO_RS04620, NOVO_RS03805, NOVO_RS01000, NOVO_RS02755, NOVO_RS04490, NOVO_RS00180, NOVO_RS00475